brassinosteroid biosynthesis I

Organism: Tarenaya hassleriana
Source: SpiderflowerCyc enzyme list, placed on PMN pathways by enzyme name (computationally predicted pathway/genome database)

Identifier: PWY-699
Synonyms: brassinosteroid biosynthesis - early and late C-6 oxidation pathways
Pathway class: Brassinosteroid Biosynthesis
Evidence in the reference record: experimental
References: PMID 11746219, 10982435, 11268216, 9865154, 14502988, 17138693

Summary (from the reference record of this pathway):
Brassinosteroids are steroidal hormones that regulate the growth and development of plants. Brassinosteroids are C27, C28 and C29 steroids depending on their C-24 alkyl substituents. More than 50 free, naturally occurring brassinosteroids have been identified in plants, of which brassinolide (BL) is the most biologically active C28, and together with its C28 congeners, is distributed widely in the plant kingdom [PMID 15012241]. The biosynthesis pathway of brassinolide was initially elucidated using cultured Catharanthus roseus cells. Extensive metabolic studies suggested parallel-branched brassinolide pathways, namely the early and late C-6 oxidation pathways [PMID 14502988]. It has proposed that the late C-6 oxidation pathway plays a predominant role in the light, whereas the early C-6 oxidation pathway is dominant in the dark [PMID 10982435]. Recent studies suggest that there is a crosstalk between these parallel pathways, implying that they are not totally autonomous. The operation of an early C-22 oxidation branch of the brassinosteroid biosynthetic pathway has also been demonstrated (see brassinosteroid biosynthesis II) [PMID 12376657]. Thus, brassinosteroid biosynthesis pathways are highly networked. The identification of Arabidopsis mutants defective in enzymes of the various branches of the brassinosteroids biosynthesis pathway has been instrumental in the elucidation of the many steps of the biosynthesis of those compounds. Those mutants often display a dwarf phenotype. Although the current evidence indicates that both the early and late C-6 oxidation pathways are common in the plant kingdom, as seen in plants such as rice, pea and zinnia [PMID 11161013, 12223591, 12445121], it appears that in tomato and tobacco the late C-6 oxidation pathway is predominant as endogenous brassinosteroids of these species comprise only members of this branch [PMID 11551544, 10631252, 9990098]. A putative brassinosteroid receptor has been described: BRI1 [PMID 11268216]. Although many of the genes encoding brassinosteroid biosynthetic enzymes have been cloned using brassinosteroid biosynthetic mutants, with the exception of the enzymes encoded by DWF4 and DET2, few have been expressed and purified.

Steps:
1. campesterol => campest-4-en-3β-ol (EC 5.3.3.1; RXN-709)
   no enzyme is linked to this step in the database
2. campest-4-en-3β-ol + NAD+ => campest-4-en-3-one + NADH + H+ (EC 1.1.1.357; RXN-710)
   no enzyme is linked to this step in the database
3. H+ + campest-4-en-3-one + NADPH => (5α)-campestan-3-one + NADP+ (EC 1.3.1; RXN-711)
   no enzyme is linked to this step in the database
4. (5α)-campestan-3-one + a reduced two electron carrier => campestanol + an oxidized electron carrier (EC 1.1; RXN-712)
   no enzyme is linked to this step in the database
5. H+ + campestanol + dioxygen + NADPH => 6-deoxocathasterone + H2O + NADP+ (EC 1.14.13; RXN-773)
   enzyme: campestanol hydroxylase, encoded by LOC104819220, LOC104802390, LOC104826953
6. 6-deoxocathasterone + dioxygen + a reduced two electron carrier => 6-deoxoteasterone + H2O + an oxidized electron carrier (EC 1.14.99; RXN-774)
   enzyme: 6-deoxocathasterone hydroxylase, encoded by LOC104816550, LOC104823148
7. 6-deoxoteasterone + an oxidized electron carrier => 3-dehydro-6-deoxoteasterone + a reduced two electron carrier (EC 1.1; RXN-775)
   no enzyme is linked to this step in the database
8. 3-dehydro-6-deoxoteasterone + a reduced two electron carrier => 6-deoxotyphasterol + an oxidized electron carrier (EC 1.1; RXN-776)
   no enzyme is linked to this step in the database
9. 6-deoxotyphasterol + dioxygen + a reduced [NADPH-hemoprotein reductase] => 6-deoxocastasterone + H2O + an oxidized [NADPH-hemoprotein reductase] (EC 1.14.14; RXN-777)
   enzyme: 6-deoxotyphasterol C-23 hydroxylase, encoded by LOC104807476, LOC104810577
10. 6-deoxocastasterone + dioxygen + NADPH + H+ => 6α-hydroxy-castasterone + H2O + NADP+ (EC 1.14.13; RXN-778)
   no enzyme is linked to this step in the database
11. 6α-hydroxy-castasterone + NADP+ => castasterone + NADPH + H+ (EC 1.1.1; RXN-779)
   enzyme: castasterone synthase, encoded by LOC104822777, LOC104823884, LOC104805522
12. 6-deoxotyphasterol + dioxygen + NADPH + H+ => 6-hydroxytyphasterol + H2O + NADP+ (EC 1.14.13; RXN-4241)
   no enzyme is linked to this step in the database
   follows step 8
13. 6-hydroxytyphasterol + NADP+ => typhasterol + NADPH + H+ (EC 1.1.1; RXN-16171)
   no enzyme is linked to this step in the database
14. 3-dehydro-6-deoxoteasterone + dioxygen + NADPH + H+ => 3-dehydro-6-hydroxyteasterone + H2O + NADP+ (EC 1.14.13; RXN-11535)
   no enzyme is linked to this step in the database
   follows step 7
15. 3-dehydro-6-hydroxyteasterone + NADP+ => 3-dehydroteasterone + NADPH + H+ (EC 1.1.1; RXN-16173)
   no enzyme is linked to this step in the database
16. 6-deoxoteasterone + dioxygen + NADPH + H+ => 6-hydroxyteasterone + H2O + NADP+ (EC 1.14.13; RXN-11536)
   no enzyme is linked to this step in the database
   follows step 6
17. 6-hydroxyteasterone + NADP+ => teasterone + NADPH + H+ (EC 1.1.1; RXN-16172)
   no enzyme is linked to this step in the database
18. campestanol + dioxygen + a reduced two electron carrier => (6α)-hydroxycampestanol + H2O + an oxidized electron carrier (EC 1.14.99; RXN-713)
   no enzyme is linked to this step in the database
   follows step 4
19. (6α)-hydroxycampestanol + an oxidized electron carrier => 6-oxocampestanol + a reduced two electron carrier (RXN-714)
   no enzyme is linked to this step in the database
20. H+ + 6-oxocampestanol + dioxygen + NADPH => cathasterone + H2O + NADP+ (EC 1.14.13; RXN-715)
   enzyme: 6-oxocampestanol hydroxylase, encoded by LOC104819220, LOC104802390, LOC104826953
21. cathasterone + dioxygen + a reduced two electron carrier => teasterone + H2O + an oxidized electron carrier (EC 1.14.99; RXN-716)
   enzyme: cathasterone hydroxylase, encoded by LOC104816550, LOC104823148
22. teasterone + an oxidized electron carrier => 3-dehydroteasterone + a reduced two electron carrier (RXN-717)
   no enzyme is linked to this step in the database
   follows step 17
23. 3-dehydroteasterone + a reduced two electron carrier => typhasterol + an oxidized electron carrier (RXN-718)
   no enzyme is linked to this step in the database
   follows step 15
24. typhasterol + dioxygen + a reduced two electron carrier => castasterone + H2O + an oxidized electron carrier (EC 1.14.99; RXN-719)
   enzyme: typhasterol C-23 hydroxylase, encoded by LOC104807476, LOC104810577
   follows step 13
25. H+ + castasterone + NADPH + dioxygen => brassinolide + NADP+ + H2O (EC 1.14.13; RXN-720)
   enzyme: brassinolide synthase, encoded by LOC104822777, LOC104805522
   follows step 11

Genes (10): LOC104819220, LOC104802390, LOC104826953, LOC104816550, LOC104823148, LOC104807476, LOC104810577, LOC104822777, LOC104823884, LOC104805522
